A KEGG organism pathway
Organism: Blastococcus saxobsidens (Prokaryotes > Bacteria > Actinomycetota > Blastococcus)
The steps and any description are KEGG's general ones. This genome's genes are matched to them by orthology.

Reactions:
- 3,4-Dihydroxybenzoate => 3-Carboxy-cis,cis-muconate. 3,4-Dihydroxybenzoate + Oxygen <=> 3-Carboxy-cis,cis-muconate (R01631, EC 1.13.11.3). Catalysed by protocatechuate 3,4-dioxygenase, alpha subunit: pcaG (BLASA_2997); protocatechuate 3,4-dioxygenase, beta subunit: pcaH (BLASA_2998).
- 3,4-Dihydroxybenzoate => 4-Carboxy-2-hydroxymuconate semialdehyde. 3,4-Dihydroxybenzoate + Oxygen <=> 4-Carboxy-2-hydroxymuconate semialdehyde (R01632, EC 1.13.11.8). Catalysed by protocatechuate 4,5-dioxygenase, alpha chain: ligA (BLASA_2598); protocatechuate 4,5-dioxygenase, beta chain: ligB (BLASA_2599).

The pathway described above: Polycyclic aromatic hydrocarbon degradation - Blastococcus saxobsidens
KEGG pathway bsd00624
Class: Metabolism > Xenobiotics biodegradation and metabolism
